Organism: Actinidia chinensis
Source: MapMan bin assignment (PLAZA 5.0)

Genes assigned to this bin (55):
Actinidia00727, Actinidia01891, Actinidia01967, Actinidia01974, Actinidia04444, Actinidia04851, Actinidia05617, Actinidia05628, Actinidia06607, Actinidia06854, Actinidia07043, Actinidia08104, Actinidia08121, Actinidia08365, Actinidia08853, Actinidia09240, Actinidia09542, Actinidia09677, Actinidia09857, Actinidia11594, Actinidia11913, Actinidia12104, Actinidia12166, Actinidia12321, Actinidia12815,
Actinidia15298, Actinidia16088, Actinidia16266, Actinidia18439, Actinidia20066, Actinidia20958, Actinidia21579, Actinidia22045, Actinidia22568, Actinidia23947, Actinidia24873, Actinidia25796, Actinidia26459, Actinidia28660, Actinidia29105, Actinidia30475, Actinidia30690, Actinidia31705, Actinidia32189, Actinidia32876, Actinidia33245, Actinidia34096, Actinidia35252, Actinidia35781, Actinidia36132,
Actinidia36785, Actinidia37209, Actinidia39454, Actinidia39457, Actinidia40051

MapMan bin: Protein homeostasis > ubiquitin-proteasome system > ubiquitin-fold protein conjugation > ubiquitin conjugation (ubiquitylation) > ubiquitin-ligase E3 activities > RING-domain E3 ligase activities > RING-HC-class E3 ligase
Identifier: 19.2.2.1.4.3.2
Parent bin: Protein homeostasis > ubiquitin-proteasome system > ubiquitin-fold protein conjugation > ubiquitin conjugation (ubiquitylation) > ubiquitin-ligase E3 activities > RING-domain E3 ligase activities
